# Multi-process regulation > TOR (Target Of Rapamycin) signalling > TOR kinase substrates > S6K-dependent protein translation regulator (MRF)

Organism: Utricularia gibba
Source: MapMan bin assignment (PLAZA 5.0)

Genes assigned to this bin (3):
- unitig_26.g9611
- unitig_21.g20595
- unitig_21.g20594

Identifier: 27.10.2.2
Parent bin: Multi-process regulation > TOR (Target Of Rapamycin) signalling > TOR kinase substrates
